Hydrogen sulfide biosynthesis in Herbidospora solisilvae

Class: Sulfur metabolism. Proteins placed by automatic annotation (unreviewed entries).

Sub-pathway: sulfite from sulfate
Step 1 of 3: sulfate adenylyltransferase (EC 2.7.7.4); adenylyl-sulfate kinase (EC 2.7.1.25). Genes: cysC (GT755_02295, A0A7C9MUG0)
  sulfate + ATP + H(+) = adenosine 5'-phosphosulfate + diphosphate [RHEA:18133]
  adenosine 5'-phosphosulfate + ATP = 3'-phosphoadenylyl sulfate + ADP + H(+) [RHEA:24152]
